Inositol phosphate metabolism - Aminobacter niigataensis
KEGG pathway anj00562
Organism: Aminobacter niigataensis (Prokaryotes > Bacteria > Alphaproteobacteria > Aminobacter)
Derived from the reference map by orthology, which does not show that the pathway is active here.
Class: Metabolism > Carbohydrate metabolism

Reactions:
- 1D-myo-Inositol 3-phosphate => myo-Inositol. 1D-myo-Inositol 3-phosphate + H2O <=> myo-Inositol + Orthophosphate (R01187, EC 3.1.3.25). Catalysed by myo-inositol-1(or 4)-monophosphatase: suhB (AMD1_1417), suhB (AMD1_1598), AMD1_1599, AMD1_4132.
- Inositol 1-phosphate => myo-Inositol. Inositol 1-phosphate + H2O <=> myo-Inositol + Orthophosphate (R01185, EC 3.1.3.25). Catalysed by myo-inositol-1(or 4)-monophosphatase: suhB, AMD1_1599, AMD1_4132.
- myo-Inositol <=> 2,4,6/3,5-Pentahydroxycyclohexanone. myo-Inositol + NAD+ <=> 2,4,6/3,5-Pentahydroxycyclohexanone + NADH + H+ (R01183, EC 1.1.1.18). Catalysed by myo-inositol 2-dehydrogenase / D-chiro-inositol 1-dehydrogenase: idhA (AMD1_2137).
- 2,4,6/3,5-Pentahydroxycyclohexanone <=> 3D-3,5/4-Trihydroxycyclohexane-1,2-dione. 2,4,6/3,5-Pentahydroxycyclohexanone <=> 3D-3,5/4-Trihydroxycyclohexane-1,2-dione + H2O (R02782, EC 4.2.1.44). Catalysed by inosose dehydratase: mocC (AMD1_2140).
- 3D-3,5/4-Trihydroxycyclohexane-1,2-dione => 5-Deoxy-D-glucuronate. 3D-3,5/4-Trihydroxycyclohexane-1,2-dione + H2O <=> 5-Deoxy-D-glucuronate (R08603, EC 3.7.1.22). Catalysed by 3D-(3,5/4)-trihydroxycyclohexane-1,2-dione acylhydrolase (decyclizing): iolD (AMD1_2139).
- 5-Deoxy-D-glucuronate <=> 2-Deoxy-5-keto-D-gluconic acid (R08503, EC 5.3.1.30). Catalysed by 5-deoxy-glucuronate isomerase: iolB (AMD1_2142).
- 2-Deoxy-5-keto-D-gluconic acid => 2-Deoxy-5-keto-D-gluconic acid 6-phosphate. 2-Deoxy-5-keto-D-gluconic acid + ATP <=> 2-Deoxy-5-keto-D-gluconic acid 6-phosphate + ADP (R05661, EC 2.7.1.92). Catalysed by 5-dehydro-2-deoxygluconokinase: AMD1_2138.
- 3-Oxopropanoate => Acetyl-CoA. 3-Oxopropanoate + CoA + NAD+ <=> Acetyl-CoA + CO2 + NADH + H+ (R00705, EC 1.2.1.18, 1.2.1.27). Catalysed by malonate-semialdehyde dehydrogenase (acetylating) / methylmalonate-semialdehyde dehydrogenase: bauC (AMD1_1319).
- 3-Oxopropanoate => Acetyl-CoA. 3-Oxopropanoate + CoA + NADP+ <=> Acetyl-CoA + CO2 + NADPH + H+ (R00706, EC 1.2.1.18). Catalysed by malonate-semialdehyde dehydrogenase (acetylating) / methylmalonate-semialdehyde dehydrogenase: bauC.
- Glycerone phosphate => D-Glyceraldehyde 3-phosphate. D-Glyceraldehyde 3-phosphate <=> Glycerone phosphate (R01015, EC 5.3.1.1). Catalysed by triosephosphate isomerase (TIM): tpiA (AMD1_3304).
- 5-Dehydro-L-gluconate <=> D-Tagaturonate (R11772, EC 5.1.-.-). Catalysed by 5-keto-L-gluconate epimerase: AMD1_2522.
- myo-Inositol 4-phosphate => myo-Inositol. myo-Inositol 4-phosphate + H2O <=> myo-Inositol + Orthophosphate (R01186, EC 3.1.3.25). Catalysed by myo-inositol-1(or 4)-monophosphatase: suhB, AMD1_1599, AMD1_4132.
- 1D-chiro-Inositol <=> 1-Keto-D-chiro-inositol. 1D-chiro-Inositol + NAD+ <=> 1-Keto-D-chiro-inositol + NADH + H+ (R09951, EC 1.1.1.369). Catalysed by myo-inositol 2-dehydrogenase / D-chiro-inositol 1-dehydrogenase: idhA.
- 1-Keto-D-chiro-inositol <=> 2,4,6/3,5-Pentahydroxycyclohexanone (R09952, EC 5.3.99.11). Catalysed by 2-keto-myo-inositol isomerase: AMD1_2133.
